Organism: Aspergillus chevalieri. Proteins placed by automatic annotation (unreviewed entries).

Sub-pathway: phosphatidylglycerol from CDP-diacylglycerol
Step 1 of 2: CDP-diacylglycerol--glycerol-3-phosphate 1-phosphatidyltransferase (EC 2.7.8.5). Genes: PGS1 (ACHE_20524A, A0A7R7VI01)
  a CDP-1,2-diacyl-sn-glycerol + sn-glycerol 3-phosphate = a 1,2-diacyl-sn-glycero-3-phospho-(1'-sn-glycero-3'-phosphate) + CMP + H(+) [RHEA:12593]

Pathway: phosphatidylglycerol biosynthesis (phospholipid metabolism) in Aspergillus chevalieri.
